Bisphenol degradation in gamma proteobacterium HdN1
Subsystem of Path2Models BMID000000141750, a genome-scale metabolic model of gamma proteobacterium HdN1. It holds 4 reactions and 1 gene.
The model assigns no subsystems; reactions are grouped by the KEGG pathway of their KEGG reaction, so a group may be only a fragment of its pathway. Arrows are two-way because the pipeline did not curate directions.

reaction | equation | compartment | EC | gene rule | PMID
MNXR16964_i: R06883 | H2O + 1,2-bis(4-hydroxyphenyl)propan-2-ol + NAD(+) ⇌ H(+) + NADH(2-) + bisphenol A + dioxygen | intracellular | 1.14.-.- | HDN1F_30550 | -
MNXR16969_i: R06888 | H2O + 2,3-Bis(4-hydroxyphenyl)-1,2-propanediol + NAD(+) ⇌ H(+) + NADH(2-) + 2,2-bis(4-hydroxyphenyl)-1-propanol + dioxygen | intracellular | 1.14.-.- | HDN1F_30550 | -
MNXR18597_i: R09102 | Bis(4-hydroxyphenyl)methane ⇌ Bis(4-hydroxyphenyl)methanol | intracellular | 1.14.-.- | HDN1F_30550 | -
MNXR18599_i: R09104 | 4,4'-Dihydroxybenzophenone ⇌ 4-Hydroxyphenyl-4-hydroxybenzoate | intracellular | 1.14.-.- | HDN1F_30550 | -